# External stimuli response > pathogen > pattern-triggered immunity (PTI) network

Organism: Dioscorea dumetorum
Source: MapMan bin assignment (PLAZA 5.0)

External stimuli response > pathogen > pattern-triggered immunity (PTI) network > bacterial elicitor response (17):
DDU002G0421, DDU006G0010, DDU008G0002, DDU033G0026, DDU045G0010, DDU049G0125, DDU049G0238, DDU059G0187, DDU256G0031, DDU272G0398, DDU274G0274, DDU316G0033, DDU407G0382, DDU550G0592, DDU743G0060, DDU815G0012, DDU914G0216

External stimuli response > pathogen > pattern-triggered immunity (PTI) network > fungal elicitor response (10):
- DDU049G0546
- DDU059G0431
- DDU273G0366
- DDU407G0182
- DDU524G0097
- DDU610G0002
- DDU613G0377
- DDU689G0293
- DDU743G0201
- DDU828G0006

External stimuli response > pathogen > pattern-triggered immunity (PTI) network > nematode elicitor response (2):
DDU801G0052, DDU391G0014

Identifier: 26.9.1
Parent bin: External stimuli response > pathogen
Child terms with annotated genes: External stimuli response > pathogen > pattern-triggered immunity (PTI) network > bacterial elicitor response (17); External stimuli response > pathogen > pattern-triggered immunity (PTI) network > fungal elicitor response (10); External stimuli response > pathogen > pattern-triggered immunity (PTI) network > nematode elicitor response (2)
